Pathway: Integrated stress response (ISR) signaling pathway - Spiroplasma chinense
KEGG pathway schi04156
Organism: Spiroplasma chinense (Prokaryotes > Bacteria > Mycoplasmatota > Spiroplasma)
Derived from the reference map by orthology, which does not show that the pathway is active here.
Class: Cellular Processes > Cell growth and death

Genes
SCHIN_v1t110: tRNA-Met [K14230]
SCHIN_v1t120: tRNA-Met [K14230]
SCHIN_v1t140: tRNA-Met [K14230]
dnaK (SCHIN_v1c04910): molecular chaperone DnaK [K04043]
